Valine, leucine and isoleucine biosynthesis - Actinobaculum sp. 313
KEGG pathway actt00290
Organism: Actinobaculum sp. 313 (Prokaryotes > Bacteria > Actinomycetota > Actinobaculum)
Genes are placed on KEGG's reference pathway by orthology. The organism may not use every step.
Class: Metabolism > Amino acid metabolism

Valine/isoleucine biosynthesis, pyruvate => valine / 2-oxobutanoate => isoleucine (module M00019, complete in this genome):
1) Pyruvate => (S)-2-Acetolactate. (S)-2-Acetolactate + CO2 <=> 2 Pyruvate (R00226, EC 2.2.1.6). Catalysed by acetolactate synthase I/II/III large subunit: DDD63_08730; acetolactate synthase I/III small subunit: DDD63_08725.
2) (S)-2-Acetolactate <=> 3-Hydroxy-3-methyl-2-oxobutanoic acid (R05071, EC 1.1.1.86). Catalysed by ketol-acid reductoisomerase: DDD63_08720.
3) 3-Hydroxy-3-methyl-2-oxobutanoic acid <=> (R)-2,3-Dihydroxy-3-methylbutanoate. (R)-2,3-Dihydroxy-3-methylbutanoate + NADP+ <=> 3-Hydroxy-3-methyl-2-oxobutanoic acid + NADPH + H+ (R04440, EC 1.1.1.86). Catalysed by ketol-acid reductoisomerase: DDD63_08720.
* Alternative to steps 2-3: (S)-2-Acetolactate => (R)-2,3-Dihydroxy-3-methylbutanoate. (R)-2,3-Dihydroxy-3-methylbutanoate + NADP+ <=> (S)-2-Acetolactate + NADPH + H+ (R04439, EC 1.1.1.86). Catalysed by ketol-acid reductoisomerase: DDD63_08720.
4) (R)-2,3-Dihydroxy-3-methylbutanoate => 3-Methyl-2-oxobutanoic acid. (R)-2,3-Dihydroxy-3-methylbutanoate <=> 3-Methyl-2-oxobutanoic acid + H2O (R04441, EC 4.2.1.9). Catalysed by dihydroxy-acid dehydratase: DDD63_08745.
5) 3-Methyl-2-oxobutanoic acid => L-Valine. L-Valine + 2-Oxoglutarate <=> 3-Methyl-2-oxobutanoic acid + L-Glutamate (R01214, EC 2.6.1.42). Catalysed by branched-chain amino acid aminotransferase: DDD63_08690.
6) New starting compound: 2-Oxobutanoate => (S)-2-Aceto-2-hydroxybutanoate. Pyruvate + 2-Oxobutanoate <=> (S)-2-Aceto-2-hydroxybutanoate + CO2 (R08648, EC 2.2.1.6). Catalysed by acetolactate synthase I/II/III large subunit: DDD63_08730; acetolactate synthase I/III small subunit: DDD63_08725.
7) (S)-2-Aceto-2-hydroxybutanoate <=> (R)-3-Hydroxy-3-methyl-2-oxopentanoate (R05069, EC 1.1.1.86). Catalysed by ketol-acid reductoisomerase: DDD63_08720.
8) (R)-3-Hydroxy-3-methyl-2-oxopentanoate <=> (R)-2,3-Dihydroxy-3-methylpentanoate. (R)-2,3-Dihydroxy-3-methylpentanoate + NADP+ <=> (R)-3-Hydroxy-3-methyl-2-oxopentanoate + NADPH + H+ (R05068, EC 1.1.1.86). Catalysed by ketol-acid reductoisomerase: DDD63_08720.
9) (R)-2,3-Dihydroxy-3-methylpentanoate => (S)-3-Methyl-2-oxopentanoic acid. (R)-2,3-Dihydroxy-3-methylpentanoate <=> (S)-3-Methyl-2-oxopentanoic acid + H2O (R05070, EC 4.2.1.9). Catalysed by dihydroxy-acid dehydratase: DDD63_08745.
10) (S)-3-Methyl-2-oxopentanoic acid => L-Isoleucine. L-Isoleucine + 2-Oxoglutarate <=> (S)-3-Methyl-2-oxopentanoic acid + L-Glutamate (R02199, EC 2.6.1.42). Catalysed by branched-chain amino acid aminotransferase: DDD63_08690.

Leucine biosynthesis, 2-oxoisovalerate => 2-oxoisocaproate (module M00432, complete in this genome):
1) 3-Methyl-2-oxobutanoic acid + Acetyl-CoA => alpha-Isopropylmalate. alpha-Isopropylmalate + CoA <=> Acetyl-CoA + 3-Methyl-2-oxobutanoic acid + H2O (R01213, EC 2.3.3.13). Catalysed by 2-isopropylmalate synthase: DDD63_08685, leuA (DDD63_05575).
2) alpha-Isopropylmalate <=> (2R,3S)-3-Isopropylmalate. alpha-Isopropylmalate <=> 2-Isopropylmaleate + H2O (R03968, EC 4.2.1.33). Catalysed by 3-isopropylmalate/(R)-2-methylmalate dehydratase large subunit: leuC (DDD63_04920); 3-isopropylmalate/(R)-2-methylmalate dehydratase small subunit: leuD (DDD63_04925). Then: (2R,3S)-3-Isopropylmalate <=> 2-Isopropylmaleate + H2O (R04001, EC 4.2.1.33). Catalysed by 3-isopropylmalate/(R)-2-methylmalate dehydratase large subunit: leuC; 3-isopropylmalate/(R)-2-methylmalate dehydratase small subunit: leuD.
3) (2R,3S)-3-Isopropylmalate => 4-Methyl-2-oxopentanoate. (2R,3S)-3-Isopropylmalate + NAD+ <=> (2S)-2-Isopropyl-3-oxosuccinate + NADH + H+ (R04426, EC 1.1.1.85). Catalysed by 3-isopropylmalate dehydrogenase: DDD63_08695. Then: 4-Methyl-2-oxopentanoate + CO2 <=> (2S)-2-Isopropyl-3-oxosuccinate (R01652). Non-enzymatic.

Isoleucine biosynthesis, pyruvate => 2-oxobutanoate (module M00535, partly present):
1) Pyruvate => (R)-2-Methylmalate. Reaction R07399. No gene is listed for this step.
2) (R)-2-Methylmalate => 2-Methylmaleate. (R)-2-Methylmalate <=> 2-Methylmaleate + H2O (R03896, EC 4.2.1.35). Catalysed by 3-isopropylmalate/(R)-2-methylmalate dehydratase large subunit: leuC; 3-isopropylmalate/(R)-2-methylmalate dehydratase small subunit: leuD.
3) 2-Methylmaleate => D-erythro-3-Methylmalate. 2-Methylmaleate + H2O <=> D-erythro-3-Methylmalate (R03898, EC 4.2.1.35). Catalysed by 3-isopropylmalate/(R)-2-methylmalate dehydratase large subunit: leuC; 3-isopropylmalate/(R)-2-methylmalate dehydratase small subunit: leuD.
4) D-erythro-3-Methylmalate => 2-Oxobutanoate. 2-Oxobutanoate + CO2 + NADH + H+ <=> D-erythro-3-Methylmalate + NAD+ (R00994, EC 1.1.1.85). Catalysed by 3-isopropylmalate dehydrogenase: DDD63_08695.

Further reactions:
* L-Threonine => 2-Oxobutanoate. L-Threonine <=> 2-Oxobutanoate + Ammonia (R00996, EC 4.3.1.19). Catalysed by threonine dehydratase: DDD63_11505.
* L-Leucine <=> 4-Methyl-2-oxopentanoate. L-Leucine + 2-Oxoglutarate <=> 4-Methyl-2-oxopentanoate + L-Glutamate (R01090, EC 2.6.1.42). Catalysed by branched-chain amino acid aminotransferase: DDD63_08690.

Modules complete in this genome:
* Valine/isoleucine biosynthesis, pyruvate => valine / 2-oxobutanoate => isoleucine (M00019)
* Isoleucine biosynthesis, threonine => 2-oxobutanoate => isoleucine (M00570)
* Leucine biosynthesis, 2-oxoisovalerate => 2-oxoisocaproate (M00432)
